Amino sugar and nucleotide sugar metabolism - Candidatus Accumulibacter phosphatis
KEGG pathway app00520
Organism: Candidatus Accumulibacter phosphatis (Prokaryotes > Bacteria > Betaproteobacteria > Accumulibacter)
Projected from a reference pathway through KEGG orthologs, so not all of it need apply to this organism.
Class: Metabolism > Carbohydrate metabolism

[UDP-MurNAc biosynthesis, Fru-6P => UDP-MurNAc (module M00995, complete in this genome)]
Step 1: D-Fructose 6-phosphate => D-Glucosamine 6-phosphate. L-Glutamine + D-Fructose 6-phosphate <=> L-Glutamate + D-Glucosamine 6-phosphate (R00768, EC 2.6.1.16). Catalysed by glutamine---fructose-6-phosphate transaminase (isomerizing): CAP2UW1_4175, CAP2UW1_0072.
Step 2: D-Glucosamine 6-phosphate <=> alpha-D-Glucosamine 1-phosphate. alpha-D-Glucosamine 1-phosphate <=> D-Glucosamine 6-phosphate (R02060, EC 5.4.2.10). Catalysed by phosphoglucosamine mutase: CAP2UW1_3749.
Step 3: alpha-D-Glucosamine 1-phosphate => N-Acetyl-alpha-D-glucosamine 1-phosphate. Acetyl-CoA + alpha-D-Glucosamine 1-phosphate <=> CoA + N-Acetyl-alpha-D-glucosamine 1-phosphate (R05332, EC 2.3.1.157). Catalysed by bifunctional UDP-N-acetylglucosamine pyrophosphorylase / glucosamine-1-phosphate N-acetyltransferase: CAP2UW1_4176.
Step 4: N-Acetyl-alpha-D-glucosamine 1-phosphate => UDP-N-acetyl-alpha-D-glucosamine. UTP + N-Acetyl-alpha-D-glucosamine 1-phosphate <=> Diphosphate + UDP-N-acetyl-alpha-D-glucosamine (R00416, EC 2.7.7.23). Catalysed by bifunctional UDP-N-acetylglucosamine pyrophosphorylase / glucosamine-1-phosphate N-acetyltransferase: CAP2UW1_4176.
Step 5: UDP-N-acetyl-alpha-D-glucosamine => UDP-N-acetyl-3-(1-carboxyvinyl)-D-glucosamine. Phosphoenolpyruvate + UDP-N-acetyl-alpha-D-glucosamine <=> UDP-N-acetyl-3-(1-carboxyvinyl)-D-glucosamine + Orthophosphate (R00660, EC 2.5.1.7). Catalysed by UDP-N-acetylglucosamine 1-carboxyvinyltransferase: CAP2UW1_0612.
Step 6: UDP-N-acetyl-3-(1-carboxyvinyl)-D-glucosamine => UDP-N-acetylmuramate. UDP-N-acetylmuramate + NAD+ <=> UDP-N-acetyl-3-(1-carboxyvinyl)-D-glucosamine + NADH + H+ (R03191, EC 1.3.1.98). Catalysed by UDP-N-acetylmuramate dehydrogenase: CAP2UW1_0213. Alternatively: UDP-N-acetylmuramate + NADP+ <=> UDP-N-acetyl-3-(1-carboxyvinyl)-D-glucosamine + NADPH + H+ (R03192, EC 1.3.1.98). Catalysed by UDP-N-acetylmuramate dehydrogenase: CAP2UW1_0213.

[UDP-Glc biosynthesis, Glc => UDP-Glc (module M00549, complete in this genome)]
Step 1: alpha-D-Glucose => alpha-D-Glucose 6-phosphate. ATP + alpha-D-Glucose <=> ADP + alpha-D-Glucose 6-phosphate (R01786, EC 2.7.1.2). Catalysed by glucokinase: CAP2UW1_0254.
Step 2: alpha-D-Glucose 6-phosphate <=> D-Glucose 1-phosphate. D-Glucose 1-phosphate <=> alpha-D-Glucose 6-phosphate (R00959, EC 5.4.2.2). Catalysed by phosphoglucomutase: CAP2UW1_2125; phosphomannomutase / phosphoglucomutase: CAP2UW1_2943.
Step 3: D-Glucose 1-phosphate <=> UDP-glucose. UTP + D-Glucose 1-phosphate <=> Diphosphate + UDP-glucose (R00289, EC 2.7.7.9). Catalysed by UTP--glucose-1-phosphate uridylyltransferase: CAP2UW1_3404.

[GDP-Man biosynthesis, Fru-6P => GDP-Man (module M01000, complete in this genome)]
Step 1: D-Fructose 6-phosphate <=> D-Mannose 6-phosphate. D-Mannose 6-phosphate <=> D-Fructose 6-phosphate (R00772, EC 5.3.1.8). Catalysed by mannose-1-phosphate guanylyltransferase / mannose-6-phosphate isomerase: CAP2UW1_1145.
Step 2: D-Mannose 6-phosphate <=> D-Mannose 1-phosphate (R01818, EC 5.4.2.8). Catalysed by phosphomannomutase / phosphoglucomutase: CAP2UW1_2943.
Step 3: D-Mannose 1-phosphate <=> GDP-mannose. GTP + D-Mannose 1-phosphate <=> Diphosphate + GDP-mannose (R00885, EC 2.7.7.13). Catalysed by mannose-1-phosphate guanylyltransferase / mannose-6-phosphate isomerase: CAP2UW1_1145.

[UDP-MurNAc biosynthesis, anhMurNAc => UDP-MurNAc (module M00996, partly present)]
Step 1: 1,6-Anhydro-N-acetyl-beta-muramate => N-Acetylmuramic acid 6-phosphate. Reaction R12755. No gene is listed for this step.
Step 2: N-Acetylmuramic acid 6-phosphate => N-Acetylmuramate. N-Acetylmuramic acid 6-phosphate + H2O <=> N-Acetylmuramate + Orthophosphate (R11785, EC 3.1.3.105). Catalysed by N-acetyl-D-muramate 6-phosphate phosphatase: CAP2UW1_1086.
Step 3: N-Acetylmuramate => N-Acetylmuramic acid alpha-1-phosphate. N-Acetylmuramate + ATP <=> N-Acetylmuramic acid alpha-1-phosphate + ADP (R11024, EC 2.7.1.221). Catalysed by N-acetylmuramate 1-kinase: CAP2UW1_0806.
Step 4: N-Acetylmuramic acid alpha-1-phosphate => UDP-N-acetylmuramate. N-Acetylmuramic acid alpha-1-phosphate + UTP <=> UDP-N-acetylmuramate + Diphosphate (R11025, EC 2.7.7.99). Catalysed by N-acetyl-alpha-D-muramate 1-phosphate uridylyltransferase: CAP2UW1_0805.

[Further reactions]
UDP-glucose => UDP-glucuronate. UDP-glucose + H2O + 2 NAD+ <=> UDP-glucuronate + 2 NADH + 2 H+ (R00286, EC 1.1.1.22). Catalysed by UDPglucose 6-dehydrogenase: CAP2UW1_3291.
UDP-glucose <=> UDP-alpha-D-galactose (R00291, EC 5.1.3.2). Catalysed by UDP-glucose 4-epimerase: CAP2UW1_4136.
UDP-N-acetyl-alpha-D-glucosamine <=> UDP-N-acetyl-D-galactosamine (R00418, EC 5.1.3.7). Catalysed by UDP-N-acetylglucosamine/UDP-N-acetyl-alpha-D-glucosaminouronate 4-epimerase: CAP2UW1_3278.
UDP-N-acetyl-alpha-D-glucosamine <=> UDP-N-acetyl-D-mannosamine (R00420, EC 5.1.3.14). Catalysed by UDP-N-acetylglucosamine 2-epimerase (non-hydrolysing): CAP2UW1_1416.
N-Acetyl-D-glucosamine => N-Acetyl-alpha-D-glucosamine 1-phosphate. N-Acetyl-D-glucosamine + ATP <=> N-Acetyl-alpha-D-glucosamine 1-phosphate + ADP (R08968, EC 2.7.1.162, 2.7.1.-). Catalysed by N-acetylmuramate 1-kinase: CAP2UW1_0806.
Chitobiose => N-Acetyl-D-glucosamine. Chitobiose + H2O <=> 2 N-Acetyl-D-glucosamine (R00022, EC 3.2.1.52). Catalysed by beta-N-acetylhexosaminidase: CAP2UW1_1852, CAP2UW1_1555.
alpha-D-Glucose 6-phosphate <=> beta-D-Fructose 6-phosphate (R02740, EC 5.3.1.9). Catalysed by glucose-6-phosphate isomerase: CAP2UW1_2124.
alpha-D-Glucose 6-phosphate <=> D-Fructose 6-phosphate (R13199, EC 5.3.1.9). Catalysed by glucose-6-phosphate isomerase: CAP2UW1_2124.
D-Glucose 1-phosphate <=> ADP-glucose. ATP + D-Glucose 1-phosphate <=> Diphosphate + ADP-glucose (R00948, EC 2.7.7.27). Catalysed by glucose-1-phosphate adenylyltransferase: CAP2UW1_2126.
D-Mannose => D-Mannose 6-phosphate. Protein N(pi)-phospho-L-histidine + D-Mannose <=> Protein histidine + D-Mannose 6-phosphate (R02630, EC 2.7.1.191). Catalysed by mannose PTS system EIIA component: CAP2UW1_0676.
GDP-mannose => GDP-D-mannuronate. GDP-mannose + H2O + 2 NAD+ <=> GDP-D-mannuronate + 2 NADH + 2 H+ (R00880, EC 1.1.1.132). Catalysed by GDP-mannose 6-dehydrogenase: CAP2UW1_1431, CAP2UW1_0858.
D-Fructose => D-Fructose 6-phosphate. ATP + D-Fructose <=> ADP + D-Fructose 6-phosphate (R00760, EC 2.7.1.4). Catalysed by fructokinase: CAP2UW1_0063.

[Other genes on the map]
CAP2UW1_0065: oxidoreductase domain protein [K13020; EC 1.1.1.335]
CAP2UW1_0068: DegT/DnrJ/EryC1/StrS aminotransferase [K13017; EC 2.6.1.98]
CAP2UW1_0066: transferase hexapeptide repeat containing protein [K13018; EC 2.3.1.201]
CAP2UW1_3279: nucleotide sugar dehydrogenase [K02474; EC 1.1.1.136, 1.1.1.-]
CAP2UW1_0110: polysaccharide biosynthesis protein CapD [K15894; EC 4.2.1.115]
CAP2UW1_3295: glycosyl transferase family 2 [K10012; EC 2.4.2.53]
CAP2UW1_0888: polysaccharide deacetylase [K13014; EC 3.5.1.-]
CAP2UW1_3292: conserved hypothetical protein [K13014; EC 3.5.1.-]
CAP2UW1_3606: oxidoreductase FAD/NAD(P)-binding domain protein [K00523; EC 1.17.1.1]
CAP2UW1_2754: ferredoxin [K00523; EC 1.17.1.1]
CAP2UW1_1324: Oxidoreductase FAD-binding domain protein [K00523; EC 1.17.1.1]

[Compounds on the reference map, across all species]
UDP-glucose; D-Glucose; UDP-N-acetyl-alpha-D-glucosamine; UDP-alpha-D-galactose; D-Fructose 6-phosphate; D-Fructose; GDP-mannose; D-Glucose 1-phosphate; CMP-N-acetylneuraminate; N-Acetyl-D-glucosamine; D-Mannose; UDP-glucuronate; D-Xylose; UDP-D-xylose; D-Glucuronate; UDP-N-acetyl-D-galactosamine; D-Arabinose; L-Arabinose; alpha-D-Glucose; N-Acetylneuraminate; D-Mannose 6-phosphate; GDP-L-fucose; D-Glucosamine; D-Galacturonate; D-Glucosamine 6-phosphate; N-Acetyl-D-glucosamine 6-phosphate; GDP-glucose; alpha-D-Galactose 1-phosphate; Chitin; ADP-glucose; CDP-glucose; UDP-D-galacturonate; D-Mannose 1-phosphate; N-Acetyl-D-mannosamine; alpha-D-Glucose 6-phosphate; Pectin; Chitosan; UDP-L-arabinose; GDP-D-mannuronate; alpha-D-Galactose; Ferricytochrome b5; Ferrocytochrome b5; L-Fucose; UDP-N-acetylmuramate; N-Acetyl-D-galactosamine; UDP-N-acetyl-D-mannosamine; CDP-4-dehydro-6-deoxy-D-glucose; GDP-4-dehydro-6-deoxy-D-mannose; UDP-apiose; Chitobiose; CDP-abequose; UDP-L-rhamnose; GDP-L-galactose; 1,4-beta-D-Xylan; Arabinan; N-Acetylmuramate; GDP-6-deoxy-D-talose; L-Fucose 1-phosphate; GDP-6-deoxy-D-mannose; N-Glycoloyl-neuraminate; CDP-3,6-dideoxy-D-glucose; CDP-3,6-dideoxy-D-mannose; CMP-N-glycoloylneuraminate; UDP-alpha-D-galactofuranose; beta-L-Arabinose 1-phosphate; 1-Phospho-alpha-D-galacturonate; UDP-4-dehydro-6-deoxy-D-glucose; N-Acetyl-D-mannosamine 6-phosphate; CDP-4-dehydro-3,6-dideoxy-D-glucose; N-Acetyl-alpha-D-glucosamine 1-phosphate; UDP-N-acetyl-2-amino-2-deoxy-D-glucuronate; UDP-2-acetamido-4-dehydro-2,6-dideoxyglucose; UDP-2-acetamido-4-amino-2,4,6-trideoxy-alpha-D-glucose; UDP-N-acetyl-3-(1-carboxyvinyl)-D-glucosamine; D-Glucuronate 1-phosphate; D-Glucosaminide; alpha-D-Glucosamine 1-phosphate; UDP-N-acetyl-D-mannosaminouronate; N-Acetylneuraminate 9-phosphate; D-Galactosamine 6-phosphate; UDP-6-sulfoquinovose; UDP-N-acetyl-D-galactosaminuronic acid; GDP-L-gulose; UDP-L-Ara4N; UDP-L-Ara4FN; UDP-L-Ara4O; Undecaprenyl phosphate alpha-L-Ara4FN; Undecaprenyl phosphate alpha-L-Ara4N; alpha-D-Arabinopyranose 1-phosphate; N-Acetylmuramic acid 6-phosphate; GDP-D-arabinopyranose; CDP-4-dehydro-3,6-dideoxy-D-glucose epimer; CDP-ascarylose; UDP-4-keto-rhamnose; N-Acetyl-alpha-D-galactosamine 1-phosphate; UDP-L-arabinofuranose; UDP-2,3-diacetamido-2,3-dideoxy-alpha-D-glucuronate; UDP-2,3-diacetamido-2,3-dideoxy-alpha-D-mannuronate; 1,6-Anhydro-N-acetyl-beta-muramate; UDP-2-acetamido-2,6-dideoxy-beta-L-arabino-hexos-4-ulose; UDP-4-amino-4,6-dideoxy-N-acetyl-beta-L-altrosamine; UDP-2,4-bis(acetamido)-2,4,6-trideoxy-beta-L-altropyranose; 2,4-Bis(acetamido)-2,4,6-trideoxy-beta-L-altropyranose; Pseudaminic acid; CMP-pseudaminic acid; UDP-N,N'-diacetylbacillosamine; UDP-2-acetamido-3-amino-2,3-dideoxy-alpha-D-glucuronate; UDP-2-acetamido-2-deoxy-alpha-D-ribo-hex-3-uluronate; N,N'-Diacetyllegionaminate; CMP-N,N'-diacetyllegionaminate; 2,4-Diacetamido-2,4,6-trideoxy-D-mannopyranose; GDP-4-amino-4,6-dideoxy-alpha-D-mannose; GDP-4-acetamido-4,6-dideoxy-alpha-D-mannose; 3-Deoxy-D-glycero-D-galacto-non-2-ulopyranosonate; N-Acetylmuramic acid alpha-1-phosphate; 3-Deoxy-D-glycero-D-galacto-non-2-ulopyranosonate 9-phosphate; CMP-3-deoxy-D-glycero-D-galacto-non-2-ulopyranosonate; alpha-D-Galactosamine 1-phosphate

[Modules complete in this genome]
UDP-Glc biosynthesis, Glc => UDP-Glc (M00549)
UDP-GlcNAc biosynthesis, prokaryotes, Fru-6P => UDP-GlcNAc (M00909)
UDP-MurNAc biosynthesis, Fru-6P => UDP-MurNAc (M00995)
GDP-Man biosynthesis, Fru-6P => GDP-Man (M01000)

[Related pathways]
Glycolysis / Gluconeogenesis; Pentose and glucuronate interconversions; Fructose and mannose metabolism; Galactose metabolism; Starch and sucrose metabolism; Polyketide sugar unit biosynthesis; Acarbose and validamycin biosynthesis; Lipopolysaccharide biosynthesis; Peptidoglycan biosynthesis
